Organism: Glycine max
Source: MapMan bin assignment (MapMan store resource 533)

Genes assigned to this bin (2):
- glyma.20g000900
- LOC100776423 (cyclin-J18)

MapMan bin: Cell division > cell cycle organisation > cell cycle control > CYCLIN regulatory protein activities > regulatory protein (CYCJ18)
Identifier: 13.2.1.1.6
Parent bin: Cell division > cell cycle organisation > cell cycle control > CYCLIN regulatory protein activities
